Butanoate metabolism - Leucobacter sp. HNU
KEGG pathway leuc00650
Organism: Leucobacter sp. HNU (Prokaryotes > Bacteria > Actinomycetota > Leucobacter)
Derived from the reference map by orthology, which does not show that the pathway is active here.
Only part of this genome's gene assignments is listed here.
Class: Metabolism > Carbohydrate metabolism

## Reactions
  4-Aminobutanoate <=> Succinate semialdehyde. 4-Aminobutanoate + 2-Oxoglutarate <=> Succinate semialdehyde + L-Glutamate (R01648, EC 2.6.1.19). Catalysed by 4-aminobutyrate aminotransferase / (S)-3-amino-2-methylpropionate transaminase / 5-aminovalerate transaminase: gabT (AB3K78_03550), gabT (AB3K78_03910).
  Succinate <=> Fumarate. Quinone + Succinate <=> Hydroquinone + Fumarate (R02164, EC 1.3.5.1). Catalysed by succinate dehydrogenase membrane anchor subunit: sdhD (AB3K78_12360).
  Pyruvate => (S)-2-Acetolactate. (S)-2-Acetolactate + CO2 <=> 2 Pyruvate (R00226, EC 2.2.1.6). Catalysed by acetolactate synthase I/III small subunit: ilvN (AB3K78_08220).
